Glycerophospholipid metabolism in Chryseobacterium wanjuense DSM 17724
Subsystem of EMBL GEMs Chryseobacterium wanjuense DSM 17724, a genome-scale metabolic model of Chryseobacterium wanjuense DSM 17724. It holds 87 reactions and 11 genes.
The model file names no subsystems; reactions are grouped by the subsystem or pathway that their identifiers have in BiGG, VMH, KEGG or MetaCyc, so a group may be only a fragment of its pathway.

reaction | equation | compartment | EC | gene rule | PMID
2AGPGAT140: 2-acyl-glycerophospho-glycerol acyltransferase (n-C14:0) | 2-Acyl-sn-glycero-3-phosphoglycerol (n-C14:0) + ATP + Tetradecanoate (n-C14:0) → AMP + Phosphatidylglycerol (ditetradecanoyl, n-C14:0) + Diphosphate | cytosol | - | - | -
2AGPGAT160: 2-acyl-glycerophospho-glycerol acyltransferase (n-C16:0) | 2-Acyl-sn-glycero-3-phosphoglycerol (n-C16:0) + ATP + Hexadecanoate (n-C16:0) → AMP + Phosphatidylglycerol (dihexadecanoyl, n-C16:0) + Diphosphate | cytosol | - | - | -
DAGK120: Diacylglycerol kinase (n-C12:0) | 1,2-Diacyl-sn-glycerol (didodecanoyl, n-C12:0) + ATP → ADP + H+ + 1,2-didodecanoyl-sn-glycerol 3-phosphate | cytosol | - | WP_089790837.1 | -
DASYN120: CDP-diacylglycerol synthetase (n-C12:0) | CTP + H+ + 1,2-didodecanoyl-sn-glycerol 3-phosphate → CDP-1,2-didodecanoylglycerol + Diphosphate | cytosol | 2.7.7.41 | WP_089793595.1 or WP_089795642.1 | -
PGSA120: Phosphatidylglycerol synthase (n-C12:0) | CDP-1,2-didodecanoylglycerol + Glycerol 3-phosphate → CMP + H+ + Phosphatidylglycerophosphate (didodecanoyl, n-C12:0) | cytosol | 2.7.8.5 | - | -
PGPP120: Phosphatidylglycerol phosphate phosphatase (n-C14:0) | H2O + Phosphatidylglycerophosphate (didodecanoyl, n-C12:0) → Phosphatidylglycerol (didodecanoyl, n-C12:0) + Phosphate | cytosol | 3.1.3.27 | - | -
PSSA120: Phosphatidylserine syntase (n-C12:0) | CDP-1,2-didodecanoylglycerol + L-Serine → CMP + H+ + Phosphatidylserine (didodecanoyl, n-C12:0) | cytosol | 2.7.8.8 | WP_089790256.1 | -
PSD120: Phosphatidylserine decarboxylase (n-C12:0) | H+ + Phosphatidylserine (didodecanoyl, n-C12:0) → CO2 + Phosphatidylethanolamine (didodecanoyl, n-C12:0) | cytosol | 4.1.1.65 | WP_089793593.1 | -
DAGK140: Diacylglycerol kinase (n-C14:0) | 1,2-Diacyl-sn-glycerol (ditetradecanoyl, n-C14:0) + ATP → ADP + H+ + 1,2-ditetradecanoyl-sn-glycerol 3-phosphate | cytosol | - | WP_089790837.1 | -
DASYN140: CDP-diacylglycerol synthetase (n-C14:0) | CTP + H+ + 1,2-ditetradecanoyl-sn-glycerol 3-phosphate → CDP-1,2-ditetradecanoylglycerol + Diphosphate | cytosol | 2.7.7.41 | WP_089793595.1 or WP_089795642.1 | -
PSSA140: Phosphatidylserine syntase (n-C14:0) | CDP-1,2-ditetradecanoylglycerol + L-Serine → CMP + H+ + Phosphatidylserine (ditetradecanoyl, n-C14:0) | cytosol | - | WP_089790256.1 | -
PSD140: Phosphatidylserine decarboxylase (n-C14:0) | H+ + Phosphatidylserine (ditetradecanoyl, n-C14:0) → CO2 + Phosphatidylethanolamine (ditetradecanoyl, n-C14:0) | cytosol | - | WP_089793593.1 | -
DAGK141: Diacylglycerol kinase (n-C14:1) | 1,2-Diacyl-sn-glycerol (ditetradec-7-enoyl, n-C14:1) + ATP → ADP + H+ + 1,2-ditetradec-7-enoyl-sn-glycerol 3-phosphate | cytosol | - | WP_089790837.1 | -
DASYN141: CDP-diacylglycerol synthetase (n-C14:1) | CTP + H+ + 1,2-ditetradec-7-enoyl-sn-glycerol 3-phosphate → CDP-1,2-ditetradec-7-enoylglycerol + Diphosphate | cytosol | 2.7.7.41 | WP_089793595.1 | -
PGSA141: Phosphatidylglycerol synthase (n-C14:1) | CDP-1,2-ditetradec-7-enoylglycerol + Glycerol 3-phosphate → CMP + H+ + Phosphatidylglycerophosphate (ditetradec-7-enoyl, n-C14:1) | cytosol | - | - | -
PGPP141: Phosphatidylglycerol phosphate phosphatase (n-C14:1) | H2O + Phosphatidylglycerophosphate (ditetradec-7-enoyl, n-C14:1) → Phosphatidylglycerol (ditetradec-7-enoyl, n-C14:1) + Phosphate | cytosol | - | - | -
PSSA141: Phosphatidylserine syntase (n-C14:1) | CDP-1,2-ditetradec-7-enoylglycerol + L-Serine → CMP + H+ + Phosphatidylserine (ditetradec-7-enoyl, n-C14:1) | cytosol | - | WP_089790256.1 | -
PSD141: Phosphatidylserine decarboxylase (n-C14:1) | H+ + Phosphatidylserine (ditetradec-7-enoyl, n-C14:1) → CO2 + Phosphatidylethanolamine (ditetradec-7-enoyl, n-C14:1) | cytosol | - | WP_089793593.1 | -
DAGK161: Diacylglycerol kinase (n-C16:1) | 1,2-Diacyl-sn-glycerol (dihexadec-9-enoyl, n-C16:1) + ATP → ADP + H+ + 1,2-dihexadec-9-enoyl-sn-glycerol 3-phosphate | cytosol | - | WP_089790837.1 | -
DASYN161: CDP-diacylglycerol synthetase (n-C16:1) | CTP + H+ + 1,2-dihexadec-9-enoyl-sn-glycerol 3-phosphate → CDP-1,2-dihexadec-9-enoylglycerol + Diphosphate | cytosol | 2.7.7.41 | WP_089793595.1 or WP_089795642.1 | -
PGSA161: Phosphatidylglycerol synthase (n-C16:1) | CDP-1,2-dihexadec-9-enoylglycerol + Glycerol 3-phosphate → CMP + H+ + Phosphatidylglycerophosphate (dihexadec-9-enoyl, n-C16:1) | cytosol | 2.7.8.5 | - | -
PGPP161: Phosphatidylglycerol phosphate phosphatase (n-C16:1) | H2O + Phosphatidylglycerophosphate (dihexadec-9-enoyl, n-C16:1) → Phosphatidylglycerol (dihexadec-9-enoyl, n-C16:1) + Phosphate | cytosol | 3.1.3.27 | - | -
PSSA161: Phosphatidylserine syntase (n-C16:1) | CDP-1,2-dihexadec-9-enoylglycerol + L-Serine → CMP + H+ + Phosphatidylserine (dihexadec-9-enoyl, n-C16:1) | cytosol | 2.7.8.8 | WP_089790256.1 | -
PSD161: Phosphatidylserine decarboxylase (n-C16:1) | H+ + Phosphatidylserine (dihexadec-9-enoyl, n-C16:1) → CO2 + Phosphatidylethanolamine (dihexadec-9enoyl, n-C16:1) | cytosol | 4.1.1.65 | WP_089793593.1 | -
DAGK180: Diacylglycerol kinase (n-C18:0) | 1,2-Diacyl-sn-glycerol (dioctadecanoyl, n-C18:0) + ATP → ADP + H+ + 1,2-dioctadecanoyl-sn-glycerol 3-phosphate | cytosol | - | WP_089790837.1 | -
DASYN180: CDP-diacylglycerol synthetase (n-C18:0) | CTP + H+ + 1,2-dioctadecanoyl-sn-glycerol 3-phosphate → CDP-1,2-dioctadecanoylglycerol + Diphosphate | cytosol | 2.7.7.41 | WP_089793595.1 or WP_089795642.1 | -
PGSA180: Phosphatidylglycerol synthase (n-C18:0) | CDP-1,2-dioctadecanoylglycerol + Glycerol 3-phosphate → CMP + H+ + Phosphatidylglycerophosphate (dioctadecanoyl, n-C18:0) | cytosol | 2.7.8.5 | - | -
PGPP180: Phosphatidylglycerol phosphate phosphatase (n-C18:0) | H2O + Phosphatidylglycerophosphate (dioctadecanoyl, n-C18:0) → Phosphatidylglycerol (dioctadecanoyl, n-C18:0) + Phosphate | cytosol | 3.1.3.27 | - | -
PSSA180: Phosphatidylserine syntase (n-C18:0) | CDP-1,2-dioctadecanoylglycerol + L-Serine → CMP + H+ + Phosphatidylserine (dioctadecanoyl, n-C18:0) | cytosol | 2.7.8.8 | WP_089790256.1 | -
PSD180: Phosphatidylserine decarboxylase (n-C18:0) | H+ + Phosphatidylserine (dioctadecanoyl, n-C18:0) → CO2 + Phosphatidylethanolamine (dioctadecanoyl, n-C18:0) | cytosol | 4.1.1.65 | WP_089793593.1 | -
DAGK181: Diacylglycerol kinase (n-C18:1) | 1,2-Diacyl-sn-glycerol (dioctadec-11-enoyl, n-C18:1) + ATP → ADP + H+ + 1,2-dioctadec-11-enoyl-sn-glycerol 3-phosphate | cytosol | - | WP_089790837.1 | -
DASYN181: CDP-diacylglycerol synthetase (n-C18:1) | CTP + H+ + 1,2-dioctadec-11-enoyl-sn-glycerol 3-phosphate → CDP-1,2-dioctadec-11-enoylglycerol + Diphosphate | cytosol | 2.7.7.41 | WP_089793595.1 or WP_089795642.1 | -
PGSA181: Phosphatidylglycerol synthase (n-C18:1) | CDP-1,2-dioctadec-11-enoylglycerol + Glycerol 3-phosphate → CMP + H+ + Phosphatidylglycerophosphate (dioctadec-11-enoyl, n-C18:1) | cytosol | 2.7.8.5 | - | -
PGPP181: Phosphatidylglycerol phosphate phosphatase (n-C18:1) | H2O + Phosphatidylglycerophosphate (dioctadec-11-enoyl, n-C18:1) → Phosphatidylglycerol (dioctadec-11-enoyl, n-C18:1) + Phosphate | cytosol | 3.1.3.27 | - | -
PSSA181: Phosphatidylserine syntase (n-C18:1) | CDP-1,2-dioctadec-11-enoylglycerol + L-Serine → CMP + H+ + Phosphatidylserine (dioctadec-11-enoyl, n-C18:1) | cytosol | 2.7.8.8 | WP_089790256.1 | -
PSD181: Phosphatidylserine decarboxylase (n-C18:1) | H+ + Phosphatidylserine (dioctadec-11-enoyl, n-C18:1) → CO2 + Phosphatidylethanolamine (dioctadec-11-enoyl, n-C18:1) | cytosol | 4.1.1.65 | WP_089793593.1 | -
LPLIPAL2E120: Lysophospholipase L2 (2-acylglycerophosphoethanolamine, n-C12:0) | 2-Acyl-sn-glycero-3-phosphoethanolamine (n-C12:0) + H2O → Dodecanoate (n-C12:0) + Sn-Glycero-3-phosphoethanolamine + H+ | cytosol | - | - | -
GPDDA2: Glycerophosphodiester phosphodiesterase (Glycerophosphoethanolamine) | Sn-Glycero-3-phosphoethanolamine + H2O → Ethanolamine + Glycerol 3-phosphate + H+ | cytosol | 3.1.4.46 | WP_089790700.1 or WP_089795095.1 | -
G3PAT120: Glycerol-3-phosphate acyltransferase (C12:0) | Dodecanoyl-ACP (n-C12:0ACP) + Glycerol 3-phosphate → 1-dodecanoyl-sn-glycerol 3-phosphate + Acyl carrier protein | cytosol | 2.3.1.15 | - | -
AGPAT120: 1-tetradecanoyl-sn-glycerol 3-phosphate O-acyltransferase (n-C12:0) | 1-dodecanoyl-sn-glycerol 3-phosphate + Dodecanoyl-ACP (n-C12:0ACP) → Acyl carrier protein + 1,2-didodecanoyl-sn-glycerol 3-phosphate | cytosol | 2.3.1.51 | WP_089792928.1 | -
G3PAT140: Glycerol-3-phosphate acyltransferase (C14:0) | Glycerol 3-phosphate + Myristoyl-ACP (n-C14:0ACP) → 1-tetradecanoyl-sn-glycerol 3-phosphate + Acyl carrier protein | cytosol | 2.3.1.15 | - | -
AGPAT140: 1-tetradecanoyl-sn-glycerol 3-phosphate O-acyltransferase (n-C14:0) | 1-tetradecanoyl-sn-glycerol 3-phosphate + Myristoyl-ACP (n-C14:0ACP) → Acyl carrier protein + 1,2-ditetradecanoyl-sn-glycerol 3-phosphate | cytosol | 2.3.1.51 | WP_089792928.1 | -
G3PAT141: Glycerol-3-phosphate acyltransferase (C14:1) | Glycerol 3-phosphate + Cis-tetradec-7-enoyl-[acyl-carrier protein] (n-C14:1) → 1-tetradec-7-enoyl-sn-glycerol 3-phosphate + Acyl carrier protein | cytosol | 2.3.1.15 | - | -
AGPAT141: 1-tetradec-7-enoyl-sn-glycerol 3-phosphate O-acyltransferase (n-C14:1) | 1-tetradec-7-enoyl-sn-glycerol 3-phosphate + Cis-tetradec-7-enoyl-[acyl-carrier protein] (n-C14:1) → Acyl carrier protein + 1,2-ditetradec-7-enoyl-sn-glycerol 3-phosphate | cytosol | 2.3.1.51 | WP_089792928.1 | -
G3PAT160: Glycerol-3-phosphate acyltransferase (C16:0) | Glycerol 3-phosphate + Palmitoyl-ACP (n-C16:0ACP) → 1-hexadecanoyl-sn-glycerol 3-phosphate + Acyl carrier protein | cytosol | 2.3.1.15 | - | -
AGPAT160: 1-hexadecanoyl-sn-glycerol 3-phosphate O-acyltransferase (n-C16:0) | 1-hexadecanoyl-sn-glycerol 3-phosphate + Palmitoyl-ACP (n-C16:0ACP) → Acyl carrier protein + 1,2-dihexadecanoyl-sn-glycerol 3-phosphate | cytosol | 2.3.1.51 | WP_089792928.1 | -
DASYN160: CDP-diacylglycerol synthetase (n-C16:0) | CTP + H+ + 1,2-dihexadecanoyl-sn-glycerol 3-phosphate → CDP-1,2-dihexadecanoylglycerol + Diphosphate | cytosol | 2.7.7.41 | WP_089793595.1 or WP_089795642.1 | -
PSSA160: Phosphatidylserine syntase (n-C16:0) | CDP-1,2-dihexadecanoylglycerol + L-Serine → CMP + H+ + Phosphatidylserine (dihexadecanoyl, n-C16:0) | cytosol | 2.7.8.8 | WP_089790256.1 | -
PSD160: Phosphatidylserine decarboxylase (n-C16:0) | H+ + Phosphatidylserine (dihexadecanoyl, n-C16:0) → CO2 + Phosphatidylethanolamine (dihexadecanoyl, n-C16:0) | cytosol | 4.1.1.65 | WP_089793593.1 | -
PAPA160: Phosphatidate phosphatase (n-C16:0) | H2O + 1,2-dihexadecanoyl-sn-glycerol 3-phosphate → 1,2-Diacyl-sn-glycerol (dihexadecanoyl, n-C16:0) + Phosphate | cytosol | 3.1.3.4 | WP_089795497.1 | -
DAGK160: Diacylglycerol kinase (n-C16:0) | 1,2-Diacyl-sn-glycerol (dihexadecanoyl, n-C16:0) + ATP → ADP + H+ + 1,2-dihexadecanoyl-sn-glycerol 3-phosphate | cytosol | 2.7.1.107 | WP_089790837.1 | -
G3PAT161: Glycerol-3-phosphate acyltransferase (C16:1) | Glycerol 3-phosphate + Cis-hexadec-9-enoyl-[acyl-carrier protein] (n-C16:1) → 1-hexadec-9-enoyl-sn-glycerol 3-phosphate + Acyl carrier protein | cytosol | 2.3.1.15 | - | -
AGPAT161: 1-hexadec-7-enoyl-sn-glycerol 3-phosphate O-acyltransferase (n-C16:1) | 1-hexadec-9-enoyl-sn-glycerol 3-phosphate + Cis-hexadec-9-enoyl-[acyl-carrier protein] (n-C16:1) → Acyl carrier protein + 1,2-dihexadec-9-enoyl-sn-glycerol 3-phosphate | cytosol | 2.3.1.51 | WP_089792928.1 | -
G3PAT180: Glycerol-3-phosphate acyltransferase (C18:0) | Glycerol 3-phosphate + Octadecanoyl-ACP (n-C18:0ACP) → 1-octadecanoyl-sn-glycerol 3-phosphate + Acyl carrier protein | cytosol | 2.3.1.15 | - | -
AGPAT180: 1-octadecanoyl-sn-glycerol 3-phosphate O-acyltransferase (n-C18:0) | 1-octadecanoyl-sn-glycerol 3-phosphate + Octadecanoyl-ACP (n-C18:0ACP) → Acyl carrier protein + 1,2-dioctadecanoyl-sn-glycerol 3-phosphate | cytosol | 2.3.1.51 | WP_089792928.1 | -
G3PAT181: Glycerol-3-phosphate acyltransferase (C18:1) | Glycerol 3-phosphate + Cis-octadec-11-enoyl-[acyl-carrier protein] (n-C18:1) → 1-octadec-11-enoyl-sn-glycerol 3-phosphate + Acyl carrier protein | cytosol | 2.3.1.15 | - | -
AGPAT181: 1-octadec-7-enoyl-sn-glycerol 3-phosphate O-acyltransferase (n-C18:1) | 1-octadec-11-enoyl-sn-glycerol 3-phosphate + Cis-octadec-11-enoyl-[acyl-carrier protein] (n-C18:1) → Acyl carrier protein + 1,2-dioctadec-11-enoyl-sn-glycerol 3-phosphate | cytosol | 2.3.1.51 | WP_089792928.1 | -
G3PD1: Glycerol-3-phosphate dehydrogenase (NAD) | Glycerol 3-phosphate + Nicotinamide adenine dinucleotide ⇌ Dihydroxyacetone phosphate + H+ + Nicotinamide adenine dinucleotide - reduced | cytosol | 1.1.1.94 | WP_089790311.1 or WP_089795908.1 | -
LPLIPAL2E141: Lysophospholipase L2 (2-acylglycerophosphoethanolamine, n-C14:1) | 2-Acyl-sn-glycero-3-phosphoethanolamine (n-C14:1) + H2O → Sn-Glycero-3-phosphoethanolamine + H+ + Tetradecenoate (n-C14:1) | cytosol | - | - | -
LPLIPAL2E180: Lysophospholipase L2 (2-acylglycerophosphoethanolamine, n-C18:0) | 2-Acyl-sn-glycero-3-phosphoethanolamine (n-C18:0) + H2O → Sn-Glycero-3-phosphoethanolamine + H+ + Octadecanoate (n-C18:0) | cytosol | 3.1.1.5 | - | -
LPLIPAL2G161: Lysophospholipase L2 (2-acylglycerophosphoglycerol, n-C16:1) | 2-Acyl-sn-glycero-3-phosphoglycerol (n-C16:1) + H2O → Glycerophosphoglycerol + H+ + Hexadecenoate (n-C16:1) | cytosol | - | - | -
GPDDA4: Glycerophosphodiester phosphodiesterase (Glycerophosphoglycerol) | Glycerophosphoglycerol + H2O → Glycerol + Glycerol 3-phosphate + H+ | cytosol | 3.1.4.46 | WP_089790700.1 or WP_089795095.1 | -
LPLIPAL2G181: Lysophospholipase L2 (2-acylglycerophosphoglycerol, n-C18:1) | 2-Acyl-sn-glycero-3-phosphoglycerol (n-C18:1) + H2O → Glycerophosphoglycerol + H+ + Octadecenoate (n-C18:1) | cytosol | - | - | -
PAPA140pp: Phosphatidate phosphatase (periplasmic, n-C14:0) | H2O + 1,2-ditetradecanoyl-sn-glycerol 3-phosphate → 1,2-Diacyl-sn-glycerol (ditetradecanoyl, n-C14:0) + Phosphate | periplasm | - | - | -
PAPA161pp: Phosphatidate phosphatase (periplasmic, n-C16:1) | H2O + 1,2-dihexadec-9-enoyl-sn-glycerol 3-phosphate → 1,2-Diacyl-sn-glycerol (dihexadec-9-enoyl, n-C16:1) + Phosphate | periplasm | - | - | -
PAPA181pp: Phosphatidate phosphatase (periplasmic, n-C18:1) | H2O + 1,2-dioctadec-11-enoyl-sn-glycerol 3-phosphate → 1,2-Diacyl-sn-glycerol (dioctadec-11-enoyl, n-C18:1) + Phosphate | periplasm | - | - | -
PLIPA1E120pp: Phospholipase A1 (phosphatidylethanolamine, n-C12:0) (periplasm) | H2O + Phosphatidylethanolamine (didodecanoyl, n-C12:0) → 2-Acyl-sn-glycero-3-phosphoethanolamine (n-C12:0) + Dodecanoate (n-C12:0) + H+ | periplasm | - | - | -
PLIPA1E141pp: Phospholipase A1 (phosphatidylethanolamine, n-C14:1) (periplasm) | H2O + Phosphatidylethanolamine (ditetradec-7-enoyl, n-C14:1) → 2-Acyl-sn-glycero-3-phosphoethanolamine (n-C14:1) + H+ + Tetradecenoate (n-C14:1) | periplasm | - | - | -
PLIPA1E180pp: Phospholipase A1 (phosphatidylethanolamine, n-C18:0) (periplasm) | H2O + Phosphatidylethanolamine (dioctadecanoyl, n-C18:0) → 2-Acyl-sn-glycero-3-phosphoethanolamine (n-C18:0) + H+ + Octadecanoate (n-C18:0) | periplasm | 3.1.1.32 | - | -
PLIPA1G140pp: Phospholipase A1 (phosphatidylglycerol, n-C14:0) (periplasm) | H2O + Phosphatidylglycerol (ditetradecanoyl, n-C14:0) → 2-Acyl-sn-glycero-3-phosphoglycerol (n-C14:0) + H+ + Tetradecanoate (n-C14:0) | periplasm | - | - | -
PLIPA1G160pp: Phospholipase A1 (phosphatidylglycerol, n-C16:0) (periplasm) | H2O + Phosphatidylglycerol (dihexadecanoyl, n-C16:0) → 2-Acyl-sn-glycero-3-phosphoglycerol (n-C16:0) + H+ + Hexadecanoate (n-C16:0) | periplasm | - | - | -
PLIPA1G161pp: Phospholipase A1 (phosphatidylglycerol, n-C16:1) (periplasm) | H2O + Phosphatidylglycerol (dihexadec-9-enoyl, n-C16:1) → 2-Acyl-sn-glycero-3-phosphoglycerol (n-C16:1) + H+ + Hexadecenoate (n-C16:1) | periplasm | - | - | -
PLIPA1G181pp: Phospholipase A1 (phosphatidylglycerol, n-C18:1) (periplasm) | H2O + Phosphatidylglycerol (dioctadec-11-enoyl, n-C18:1) → 2-Acyl-sn-glycero-3-phosphoglycerol (n-C18:1) + H+ + Octadecenoate (n-C18:1) | periplasm | - | - | -
PLIPA2E140pp: Phospholipase A2 (phosphatidylethanolamine, n-C14:0) (periplasm) | H2O + Phosphatidylethanolamine (ditetradecanoyl, n-C14:0) → 1-Acyl-sn-glycero-3-phosphoethanolamine (n-C14:0) + H+ + Tetradecanoate (n-C14:0) | periplasm | - | - | -
LPLIPAL1E140pp: Lysophospholipase L1 (2-acylglycerophosphoethanolamine, n-C14:0) (periplasm) | 1-Acyl-sn-glycero-3-phosphoethanolamine (n-C14:0) + H2O → Sn-Glycero-3-phosphoethanolamine + H+ + Tetradecanoate (n-C14:0) | periplasm | - | - | -
PLIPA2E160pp: Phospholipase A2 (phosphatidylethanolamine, n-C16:0) (periplasm) | H2O + Phosphatidylethanolamine (dihexadecanoyl, n-C16:0) → 1-Acyl-sn-glycero-3-phosphoethanolamine (n-C16:0) + H+ + Hexadecanoate (n-C16:0) | periplasm | - | - | -
LPLIPAL1E160pp: Lysophospholipase L1 (2-acylglycerophosphoethanolamine, n-C16:0) (periplasm) | 1-Acyl-sn-glycero-3-phosphoethanolamine (n-C16:0) + H2O → Sn-Glycero-3-phosphoethanolamine + H+ + Hexadecanoate (n-C16:0) | periplasm | - | - | -
SO3R: Sulfite reductase | 5 H+ + 3 Nicotinamide adenine dinucleotide - reduced + Sulfite → 3 H2O + Hydrogen sulfide + 3 Nicotinamide adenine dinucleotide | cytosol | - | - | -
CLPNH120pp: Cardiolipin hydrolase (periplasm, n-C12:0) | Cardiolipin (tetradodecanoyl, n-C12:0) + H2O → H+ + 1,2-didodecanoyl-sn-glycerol 3-phosphate + Phosphatidylglycerol (didodecanoyl, n-C12:0) | periplasm | - | - | -
PAPA120pp: Phosphatidate phosphatase (periplasmic, n-C12:0) | H2O + 1,2-didodecanoyl-sn-glycerol 3-phosphate → 1,2-Diacyl-sn-glycerol (didodecanoyl, n-C12:0) + Phosphate | periplasm | - | - | -
CLPNS120pp: Cardiolipin synthase (periplasmic, n-C12:0) | 2 Phosphatidylglycerol (didodecanoyl, n-C12:0) ⇌ Cardiolipin (tetradodecanoyl, n-C12:0) + Glycerol | periplasm | - | - | -
CLPNS141pp: Cardiolipin synthase (periplasmic, n-C14:1) | 2 Phosphatidylglycerol (ditetradec-7-enoyl, n-C14:1) ⇌ Cardiolipin (tetratetradec-7-enoyl, n-C14:1) + Glycerol | periplasm | - | - | -
CLPNH141pp: Cardiolipin hydrolase (periplasm, n-C14:1) | Cardiolipin (tetratetradec-7-enoyl, n-C14:1) + H2O → H+ + 1,2-ditetradec-7-enoyl-sn-glycerol 3-phosphate + Phosphatidylglycerol (ditetradec-7-enoyl, n-C14:1) | periplasm | - | - | -
PAPA141pp: Phosphatidate phosphatase (periplasmic, n-C14:1) | H2O + 1,2-ditetradec-7-enoyl-sn-glycerol 3-phosphate → 1,2-Diacyl-sn-glycerol (ditetradec-7-enoyl, n-C14:1) + Phosphate | periplasm | - | - | -
CLPNS180pp: Cardiolipin synthase (periplasmic, n-C18:0) | 2 Phosphatidylglycerol (dioctadecanoyl, n-C18:0) ⇌ Cardiolipin (tetraoctadecanoyl, n-C18:0) + Glycerol | periplasm | - | - | -
CLPNH180pp: Cardiolipin hydrolase (periplasm, n-C18:0) | Cardiolipin (tetraoctadecanoyl, n-C18:0) + H2O → H+ + 1,2-dioctadecanoyl-sn-glycerol 3-phosphate + Phosphatidylglycerol (dioctadecanoyl, n-C18:0) | periplasm | - | - | -
PAPA180pp: Phosphatidate phosphatase (periplasmic, n-C18:0) | H2O + 1,2-dioctadecanoyl-sn-glycerol 3-phosphate → 1,2-Diacyl-sn-glycerol (dioctadecanoyl, n-C18:0) + Phosphate | periplasm | - | - | -